Sertraline Action Pathway (New) (PW126521)

Organism: Homo sapiens
Category: Drug Action

Summary
Sertraline is a selective serotonin reuptake inhibitor (SSRI) indicated for the management of major depressive disorder (MDD), post-traumatic stress disorder (PTSD), obsessive-compulsive disorder (OCD), panic disorder (PD), premenstrual dysphoric disorder (PMDD), and social anxiety disorder (SAD). Common off-label uses for sertraline include the prevention of post stroke depression, generalized anxiety disorder (GAD), fibromyalgia, premature ejaculation, migraine prophylaxis, diabetic neuropathy, and neurocardiogenic syncope. It's mechanism of action it to bind selectively bind to the sodium dependent serotonin transporter and blocking the recycling of serotonin from the synapse. As serotonin accumulates it enhances the serotonergic function of the 5-hydroxytryptamine 1A receptor leading to decreased anxiety and depressive moods. Several weeks of therapy with sertraline may be required before beneficial effects are noticed. Sertraline displays enhanced safety or tolerability than other classes of antidepressants, which frequently cause high levels of drowsiness, dizziness, blurred vision, and other undesirable effects.

Reactions among these elements
1. L-Tryptophan + Tetrahydrobiopterin + Oxygen => 5-Hydroxy-L-tryptophan + 4a-Hydroxytetrahydrobiopterin; catalyst: Tryptophan 5-hydroxylase 1 (TPH1)
2. 5-Hydroxy-L-tryptophan => Serotonin + Carbon dioxide; catalyst: Aromatic-L-amino-acid decarboxylase (DDC)

Proteins
5-hydroxytryptamine receptor 1A (HTR1A, P08908); Sodium-dependent serotonin transporter (SLC6A4, P31645); Synaptic vesicular amine transporter (SLC18A2, Q05940); Tryptophan 5-hydroxylase 1 (TPH1, P17752); Aromatic-L-amino-acid decarboxylase (DDC, P20711)

Compounds and other labels in the diagram
4a-Hydroxytetrahydrobiopterin; 5-Hydroxy-L-tryptophan; Carbon dioxide; L-Tryptophan; Oxygen; Pyridoxal 5'-phosphate; Serotonin; Sertraline; Sodium; Tetrahydrobiopterin

References
PMID 24289655, PMID 17375980, PMID 28648553